Organism: Xylanimonas cellulosilytica DSM 15894. Proteins placed by automatic annotation (unreviewed entries).

Member: beta-ketoacyl-[acyl-carrier-protein] synthase III (EC 2.3.1.180). Genes: fabH (Xcel_2136, D1BUE1)
  malonyl-[ACP] + acetyl-CoA + H(+) = 3-oxobutanoyl-[ACP] + CO2 + CoA [RHEA:12080]
Member: beta-ketoacyl-[acyl-carrier-protein] synthase I (EC 2.3.1.41); beta-ketoacyl-[acyl-carrier-protein] synthase II (EC 2.3.1.179). Genes: Xcel_2138 (D1BUE3)
  a fatty acyl-[ACP] + malonyl-[ACP] + H(+) = a 3-oxoacyl-[ACP] + holo-[ACP] + CO2 [RHEA:22836]
  (9Z)-hexadecenoyl-[ACP] + malonyl-[ACP] + H(+) = 3-oxo-(11Z)-octadecenoyl-[ACP] + holo-[ACP] + CO2 [RHEA:55040]
Other members. Genes: acpP (Xcel_2137, D1BUE2)

Pathway: fatty acid biosynthesis (lipid metabolism) in Xylanimonas cellulosilytica DSM 15894.
